MapMan bin: Cell division > meiotic recombination > meiotic initiation > transcription factor (MMD1/DUET)
Species: Marchantia polymorpha
Database: MapMan bin assignment (MapMan store resource 538)
Identifier: 13.3.1.3
Parent bin: Cell division > meiotic recombination > meiotic initiation

Genes assigned to this bin (1):
- mapoly0039s0094
